MapMan bin: RNA processing > RNA splicing > spliceosome-associated non-snRNP MOS4-associated complex (MAC) > associated components > Bud31 component
Species: Galdieria sulphuraria
Database: MapMan bin assignment (Mercator4 X4, Ensembl Plants 39)
Identifier: 16.4.5.2.9
Parent bin: RNA processing > RNA splicing > spliceosome-associated non-snRNP MOS4-associated complex (MAC) > associated components

Genes assigned to this bin (1):
- Gasu_56080 (G10 family protein)
